MapMan bin: Coenzyme metabolism > tetrapyrrol biosynthesis > 5-aminolevulinic acid formation > glutamyl-tRNA reductase regulation
Species: Lonicera japonica
Database: MapMan bin assignment (PLAZA 5.0)
Identifier: 7.12.1.3
Parent bin: Coenzyme metabolism > tetrapyrrol biosynthesis > 5-aminolevulinic acid formation
Child terms with annotated genes: Coenzyme metabolism > tetrapyrrol biosynthesis > 5-aminolevulinic acid formation > glutamyl-tRNA reductase regulation > regulatory factor (FLU) (2); Coenzyme metabolism > tetrapyrrol biosynthesis > 5-aminolevulinic acid formation > glutamyl-tRNA reductase regulation > regulatory factor (GluTRBP) (2)

Coenzyme metabolism > tetrapyrrol biosynthesis > 5-aminolevulinic acid formation > glutamyl-tRNA reductase regulation > regulatory factor (FLU) (2):
- Lj9C535T4
- Lj5A32G57

Coenzyme metabolism > tetrapyrrol biosynthesis > 5-aminolevulinic acid formation > glutamyl-tRNA reductase regulation > regulatory factor (GluTRBP) (2):
Lj6A3G42, Lj6C21T3
